Alpha-ribazole biosynthesis in Pseudotamlana haliotis

Class: Nucleoside biosynthesis. Proteins placed by automatic annotation (unreviewed entries).

Sub-pathway: alpha-ribazole from 5,6-dimethylbenzimidazole
Step 1 of 2: nicotinate-nucleotide--dimethylbenzimidazole phosphoribosyltransferase (EC 2.4.2.21). Genes: cobT (F6U93_03450, A0A6N6MHH2)
  5,6-dimethylbenzimidazole + nicotinate beta-D-ribonucleotide = alpha-ribazole 5'-phosphate + nicotinate + H(+) [RHEA:11196]
